MapMan bin: Cell cycle organisation > DNA replication > initiation > GINS DNA replication fork maintenance complex > component SLD5
Species: Erigeron canadensis
Database: MapMan bin assignment (PLAZA 5.0)
Identifier: 13.2.2.5.4
Parent bin: Cell cycle organisation > DNA replication > initiation > GINS DNA replication fork maintenance complex

Genes assigned to this bin (1):
- ECA236G4776
